A KEGG organism pathway
Organism: Haemophilus haemolyticus (Prokaryotes > Bacteria > other Gammaproteobacteria > Haemophilus)
The steps and any description are KEGG's general ones. This genome's genes are matched to them by orthology.

[Reactions]
- Uroporphyrinogen III => Precorrin 2. 2 S-Adenosyl-L-methionine + Uroporphyrinogen III <=> 2 S-Adenosyl-L-homocysteine + Precorrin 2 (R03194, EC 2.1.1.107). Catalysed by uroporphyrin-III C-methyltransferase: NCTC10839_00422.
- L-Glutamate => L-Glutamyl-tRNA(Glu). tRNA(Glu) + L-Glutamate + ATP <=> L-Glutamyl-tRNA(Glu) + Diphosphate + AMP (R05578, EC 6.1.1.17). Catalysed by glutamyl-tRNA synthetase: gltX (NCTC10839_00199).
- Protoporphyrin => Heme. Protoporphyrin + Fe2+ <=> Heme + 2 H+ (R00310, EC 4.98.1.1). Catalysed by protoporphyrin/coproporphyrin ferrochelatase: hemH (NCTC10839_01114).
- Coproporphyrin III => Fe-coproporphyrin III. Fe-coproporphyrin III + 2 H+ <=> Coproporphyrin III + Fe2+ (R11329, EC 4.99.1.9). Catalysed by protoporphyrin/coproporphyrin ferrochelatase: hemH.
- Heme => Biliverdin-IX-delta + Fe2+. Heme + 3 Reduced acceptor + 3 Oxygen <=> Biliverdin-IX-delta + CO + Fe2+ + 3 Acceptor + 3 H2O (R11816, EC 1.14.99.58). Catalysed by heme oxygenase (biliverdin-IX-beta and delta-forming): NCTC10839_00117.
- Heme => Biliverdin-IX-beta + Fe2+. Heme + 3 Reduced acceptor + 3 Oxygen <=> Biliverdin-IX-beta + CO + Fe2+ + 3 Acceptor + 3 H2O (R11817, EC 1.14.99.58). Catalysed by heme oxygenase (biliverdin-IX-beta and delta-forming): NCTC10839_00117.

Name of this pathway: Porphyrin metabolism - Haemophilus haemolyticus
KEGG pathway hhz00860
Class: Metabolism > Metabolism of cofactors and vitamins
